Clusters of the STRING functional association network
Organism: Streptomyces xanthophaeus

Mixed, incl. Peptide transport, and Bacterial extracellular solute-binding proteins, family 5 Middle: GCA_000725805_03500, GCA_000725805_03501, GCA_000725805_03502, GCA_000725805_03503, GCA_000725805_03504, GCA_000725805_03871, GCA_000725805_03872, GCA_000725805_03873, GCA_000725805_03874, GCA_000725805_03875, GCA_000725805_03876, GCA_000725805_03989, GCA_000725805_05261, GCA_000725805_05262, GCA_000725805_05263, GCA_000725805_05264, GCA_000725805_05265, GCA_000725805_05415, GCA_000725805_05416, GCA_000725805_05417, GCA_000725805_05418, GCA_000725805_05419, GCA_000725805_06597, GCA_000725805_06598, GCA_000725805_06599, GCA_000725805_06600, GCA_000725805_06601, GCA_000725805_06870, GCA_000725805_06872, GCA_000725805_06873, GCA_000725805_06874, GCA_000725805_06876, GCA_000725805_06878, GCA_000725805_06879, GCA_000725805_06880, GCA_000725805_06881, GCA_000725805_06882, GCA_000725805_06928, GCA_000725805_06929, GCA_000725805_06930, GCA_000725805_06931, GCA_000725805_07267, GCA_000725805_07268, GCA_000725805_07526
Peptide transport, and Bacterial extracellular solute-binding proteins, family 5 Middle: GCA_000725805_03500, GCA_000725805_03501, GCA_000725805_03502, GCA_000725805_03503, GCA_000725805_03504, GCA_000725805_03989, GCA_000725805_05261, GCA_000725805_05262, GCA_000725805_05263, GCA_000725805_05264, GCA_000725805_05265, GCA_000725805_05415, GCA_000725805_05416, GCA_000725805_05417, GCA_000725805_05418, GCA_000725805_05419, GCA_000725805_06597, GCA_000725805_06598, GCA_000725805_06599, GCA_000725805_06600, GCA_000725805_06601, GCA_000725805_06870, GCA_000725805_06872, GCA_000725805_06873, GCA_000725805_06874, GCA_000725805_06876, GCA_000725805_06878, GCA_000725805_06879, GCA_000725805_06880, GCA_000725805_06881, GCA_000725805_06882, GCA_000725805_06928, GCA_000725805_06929, GCA_000725805_06930, GCA_000725805_06931, GCA_000725805_07267, GCA_000725805_07268, GCA_000725805_07526
Bacterial extracellular solute-binding proteins, family 5 Middle, and Oligopeptide/dipeptide transporter, C-terminal region: GCA_000725805_03503, GCA_000725805_03989, GCA_000725805_05261, GCA_000725805_05262, GCA_000725805_05263, GCA_000725805_05264, GCA_000725805_05265, GCA_000725805_05415, GCA_000725805_05416, GCA_000725805_05417, GCA_000725805_05418, GCA_000725805_05419, GCA_000725805_06597, GCA_000725805_06598, GCA_000725805_06599, GCA_000725805_06600, GCA_000725805_06601, GCA_000725805_06872, GCA_000725805_06873, GCA_000725805_06874, GCA_000725805_06876, GCA_000725805_07267, GCA_000725805_07268
Bacterial extracellular solute-binding proteins, family 5 Middle, and Oligopeptide/dipeptide transporter, C-terminal region: GCA_000725805_03503, GCA_000725805_05415, GCA_000725805_05416, GCA_000725805_05417, GCA_000725805_05418, GCA_000725805_05419, GCA_000725805_06597, GCA_000725805_06598, GCA_000725805_06599, GCA_000725805_06600, GCA_000725805_06601, GCA_000725805_06872, GCA_000725805_06873, GCA_000725805_06874, GCA_000725805_06876, GCA_000725805_07267, GCA_000725805_07268
Bacterial extracellular solute-binding proteins, family 5 Middle, and Oligopeptide/dipeptide transporter, C-terminal region: GCA_000725805_03503, GCA_000725805_05415, GCA_000725805_05416, GCA_000725805_05417, GCA_000725805_05418, GCA_000725805_05419, GCA_000725805_06872, GCA_000725805_06873, GCA_000725805_06874, GCA_000725805_06876, GCA_000725805_07267, GCA_000725805_07268
Bacterial extracellular solute-binding proteins, family 5 Middle, and N-terminal TM domain of oligopeptide transport permease C: GCA_000725805_03503, GCA_000725805_05419, GCA_000725805_06872, GCA_000725805_06873, GCA_000725805_06874, GCA_000725805_06876, GCA_000725805_07268
Oligopeptide/dipeptide transporter, C-terminal region, and N-terminal TM domain of oligopeptide transport permease C: GCA_000725805_06597, GCA_000725805_06598, GCA_000725805_06599, GCA_000725805_06600, GCA_000725805_06601
Oligopeptide/dipeptide transporter, C-terminal region, and N-terminal TM domain of oligopeptide transport permease C: GCA_000725805_05261, GCA_000725805_05262, GCA_000725805_05263, GCA_000725805_05264, GCA_000725805_05265
Bacterial extracellular solute-binding proteins, family 5 Middle, and N-terminal TM domain of oligopeptide transport permease C: GCA_000725805_06870, GCA_000725805_06878, GCA_000725805_06928, GCA_000725805_06929, GCA_000725805_06930, GCA_000725805_06931, GCA_000725805_07526
Mixed, incl. Thioether bond, and Mtb iron assimilation by chelation: GCA_000725805_05388, GCA_000725805_05389, GCA_000725805_05390, GCA_000725805_05391, GCA_000725805_05392, GCA_000725805_05393, GCA_000725805_05398
Mixed, incl. Oligopeptide/dipeptide transporter, C-terminal region, and Bacterial extracellular solute-binding proteins, family 5 Middle: GCA_000725805_03872, GCA_000725805_03873, GCA_000725805_03874, GCA_000725805_03875, GCA_000725805_03876
Mixed, incl. Branched-chain amino acid transport, and Periplasmic binding protein domain: GCA_000725805_00179, GCA_000725805_00180, GCA_000725805_00181, GCA_000725805_00182, GCA_000725805_00183, GCA_000725805_00827, GCA_000725805_00828, GCA_000725805_00829, GCA_000725805_00830, GCA_000725805_00831, GCA_000725805_00882, GCA_000725805_00883, GCA_000725805_00884, GCA_000725805_07087, GCA_000725805_07088, GCA_000725805_07089, GCA_000725805_07090, GCA_000725805_07091
Mixed, incl. Branched-chain amino acid transport, and Receptor family ligand binding region: GCA_000725805_00179, GCA_000725805_00180, GCA_000725805_00181, GCA_000725805_00182, GCA_000725805_00183, GCA_000725805_07087, GCA_000725805_07088, GCA_000725805_07089, GCA_000725805_07090, GCA_000725805_07091
Branched-chain amino acid transport, and Periplasmic binding protein domain: GCA_000725805_07087, GCA_000725805_07088, GCA_000725805_07089, GCA_000725805_07090, GCA_000725805_07091
Branched-chain amino acid transport, and Receptor family ligand binding region: GCA_000725805_00179, GCA_000725805_00180, GCA_000725805_00181, GCA_000725805_00182, GCA_000725805_00183
Branched-chain amino acid transport, and Periplasmic binding protein domain: GCA_000725805_00827, GCA_000725805_00828, GCA_000725805_00829, GCA_000725805_00830, GCA_000725805_00831
Phosphate ion transport, and Polyphosphate kinase activity: GCA_000725805_01633, GCA_000725805_02907, GCA_000725805_02908, GCA_000725805_02952, GCA_000725805_04276, GCA_000725805_06273, GCA_000725805_06274, GCA_000725805_06275, GCA_000725805_06276, GCA_000725805_06278, GCA_000725805_06324
Phosphate transport: GCA_000725805_06273, GCA_000725805_06274, GCA_000725805_06275, GCA_000725805_06276, GCA_000725805_06324
Glycoside transport, and ATPases associated with a variety of cellular activities: GCA_000725805_00016, GCA_000725805_00110, GCA_000725805_00111, GCA_000725805_00217, GCA_000725805_00465, GCA_000725805_00466, GCA_000725805_01538, GCA_000725805_01637, GCA_000725805_01638, GCA_000725805_01663, GCA_000725805_01727, GCA_000725805_01728, GCA_000725805_01787, GCA_000725805_02181, GCA_000725805_02182, GCA_000725805_02457, GCA_000725805_02458, GCA_000725805_03585, GCA_000725805_03586, GCA_000725805_03587, GCA_000725805_03588, GCA_000725805_03705, GCA_000725805_03706, GCA_000725805_03834, GCA_000725805_03835, GCA_000725805_03836, GCA_000725805_04152, GCA_000725805_04153, GCA_000725805_04154, GCA_000725805_04155, GCA_000725805_04577, GCA_000725805_04578, GCA_000725805_04579, GCA_000725805_05014, GCA_000725805_05732, GCA_000725805_05733, GCA_000725805_05825, GCA_000725805_05826, GCA_000725805_06093, GCA_000725805_06217, GCA_000725805_06218, GCA_000725805_06228, GCA_000725805_07300, GCA_000725805_07759, GCA_000725805_07760, GCA_000725805_07761, GCA_000725805_07762, GCA_000725805_07767
Mixed, incl. Glycoside transport, and Mtb iron assimilation by chelation: GCA_000725805_00016, GCA_000725805_00110, GCA_000725805_00111, GCA_000725805_00465, GCA_000725805_00466, GCA_000725805_01538, GCA_000725805_01637, GCA_000725805_01638, GCA_000725805_01663, GCA_000725805_01727, GCA_000725805_01728, GCA_000725805_01787, GCA_000725805_02181, GCA_000725805_02182, GCA_000725805_02457, GCA_000725805_02458, GCA_000725805_03585, GCA_000725805_03586, GCA_000725805_03587, GCA_000725805_03588, GCA_000725805_03705, GCA_000725805_03706, GCA_000725805_03834, GCA_000725805_03835, GCA_000725805_03836, GCA_000725805_04577, GCA_000725805_04578, GCA_000725805_04579, GCA_000725805_05014, GCA_000725805_05732, GCA_000725805_05733, GCA_000725805_05825, GCA_000725805_05826, GCA_000725805_06093, GCA_000725805_06217, GCA_000725805_06218, GCA_000725805_06228, GCA_000725805_07300, GCA_000725805_07767
Mixed, incl. Glycoside transport, and Zinc ion transport: GCA_000725805_00016, GCA_000725805_00110, GCA_000725805_00111, GCA_000725805_00465, GCA_000725805_00466, GCA_000725805_01637, GCA_000725805_01638, GCA_000725805_02457, GCA_000725805_02458, GCA_000725805_03834, GCA_000725805_03835, GCA_000725805_03836, GCA_000725805_04577, GCA_000725805_04578, GCA_000725805_04579, GCA_000725805_05014, GCA_000725805_05732, GCA_000725805_05733, GCA_000725805_05825, GCA_000725805_05826, GCA_000725805_06093, GCA_000725805_06217, GCA_000725805_06218, GCA_000725805_06228, GCA_000725805_07300, GCA_000725805_07767
Glycoside transport, and ABC-2 type transporter: GCA_000725805_00110, GCA_000725805_00111, GCA_000725805_00466, GCA_000725805_01637, GCA_000725805_01638, GCA_000725805_02457, GCA_000725805_02458, GCA_000725805_05732, GCA_000725805_05733, GCA_000725805_05825, GCA_000725805_05826, GCA_000725805_06093, GCA_000725805_06217, GCA_000725805_06218, GCA_000725805_07767
Glycoside transport: GCA_000725805_00466, GCA_000725805_01637, GCA_000725805_02457, GCA_000725805_05732, GCA_000725805_05733, GCA_000725805_05826, GCA_000725805_06093, GCA_000725805_06217, GCA_000725805_06218, GCA_000725805_07767
Glycoside transport: GCA_000725805_01637, GCA_000725805_02457, GCA_000725805_06217, GCA_000725805_06218, GCA_000725805_07767
Glycoside transport: GCA_000725805_00466, GCA_000725805_05732, GCA_000725805_05733, GCA_000725805_05826, GCA_000725805_06093
Mixed, incl. Forkhead associated domain, and Zinc ion transport: GCA_000725805_00016, GCA_000725805_04577, GCA_000725805_04578, GCA_000725805_04579, GCA_000725805_05014, GCA_000725805_06228, GCA_000725805_07300
Mixed, incl. Mtb iron assimilation by chelation, and ABC-2 family transporter protein: GCA_000725805_01538, GCA_000725805_01663, GCA_000725805_01727, GCA_000725805_01728, GCA_000725805_01787, GCA_000725805_02181, GCA_000725805_02182, GCA_000725805_03585, GCA_000725805_03586, GCA_000725805_03587, GCA_000725805_03588, GCA_000725805_03705, GCA_000725805_03706
Mixed, incl. ABC-2 family transporter protein, and ABC-2 family transporter protein: GCA_000725805_03585, GCA_000725805_03586, GCA_000725805_03587, GCA_000725805_03588, GCA_000725805_03705, GCA_000725805_03706
Mixed, incl. Methyltransferase domain, and ABC-2 family transporter protein: GCA_000725805_00217, GCA_000725805_07759, GCA_000725805_07760, GCA_000725805_07761, GCA_000725805_07762
Mixed, incl. FecCD transport family, and Periplasmic binding protein: GCA_000725805_00483, GCA_000725805_00484, GCA_000725805_00485, GCA_000725805_00486, GCA_000725805_00487, GCA_000725805_00488, GCA_000725805_00489, GCA_000725805_00490, GCA_000725805_00491, GCA_000725805_01724, GCA_000725805_01725, GCA_000725805_01726, GCA_000725805_01731, GCA_000725805_03780, GCA_000725805_03781, GCA_000725805_03782, GCA_000725805_05328, GCA_000725805_05380, GCA_000725805_05381, GCA_000725805_05382, GCA_000725805_05901, GCA_000725805_05902, GCA_000725805_05903
Mixed, incl. FAD binding domain , and Catalase-related immune-responsive: GCA_000725805_00610, GCA_000725805_00746, GCA_000725805_01166, GCA_000725805_01697, GCA_000725805_01698, GCA_000725805_02740, GCA_000725805_02741, GCA_000725805_03019, GCA_000725805_03272, GCA_000725805_03336, GCA_000725805_03702, GCA_000725805_03703, GCA_000725805_03704, GCA_000725805_03798, GCA_000725805_04457, GCA_000725805_05650, GCA_000725805_05893, GCA_000725805_05894, GCA_000725805_05971, GCA_000725805_06062, GCA_000725805_06286, GCA_000725805_06761, GCA_000725805_06762, GCA_000725805_06905, GCA_000725805_07312, GCA_000725805_07313, GCA_000725805_07774
FecCD transport family, and Periplasmic binding protein: GCA_000725805_01724, GCA_000725805_01725, GCA_000725805_01726, GCA_000725805_01731, GCA_000725805_03780, GCA_000725805_03781, GCA_000725805_03782, GCA_000725805_05380, GCA_000725805_05381, GCA_000725805_05382, GCA_000725805_05901, GCA_000725805_05902, GCA_000725805_05903
FecCD transport family, and Periplasmic binding protein: GCA_000725805_01731, GCA_000725805_05380, GCA_000725805_05381, GCA_000725805_05382, GCA_000725805_05901, GCA_000725805_05902, GCA_000725805_05903
Mixed, incl. Catalase-related immune-responsive, and N-terminal half of MaoC dehydratase: GCA_000725805_00610, GCA_000725805_00746, GCA_000725805_01166, GCA_000725805_01697, GCA_000725805_01698, GCA_000725805_03272, GCA_000725805_03336, GCA_000725805_03702, GCA_000725805_03703, GCA_000725805_03704, GCA_000725805_05650, GCA_000725805_05971, GCA_000725805_06062, GCA_000725805_06286, GCA_000725805_06761, GCA_000725805_06762, GCA_000725805_06905, GCA_000725805_07312, GCA_000725805_07313
FecCD transport family, and Periplasmic binding protein: GCA_000725805_01724, GCA_000725805_01725, GCA_000725805_01726, GCA_000725805_03780, GCA_000725805_03781, GCA_000725805_03782
Mixed, incl. N-terminal half of MaoC dehydratase, and Catalase-related immune-responsive: GCA_000725805_00746, GCA_000725805_01166, GCA_000725805_01697, GCA_000725805_01698, GCA_000725805_03272, GCA_000725805_03336, GCA_000725805_05971, GCA_000725805_06286, GCA_000725805_06761, GCA_000725805_06762, GCA_000725805_06905, GCA_000725805_07312, GCA_000725805_07313
Htaa, and ABC 3 transport family: GCA_000725805_00484, GCA_000725805_00485, GCA_000725805_00486, GCA_000725805_00487, GCA_000725805_00488
Mixed, incl. Histidine kinase, and IclR helix-turn-helix domain: GCA_000725805_02369, GCA_000725805_02370, GCA_000725805_02371, GCA_000725805_02372, GCA_000725805_02373, GCA_000725805_02727, GCA_000725805_02728, GCA_000725805_03913, GCA_000725805_03914, GCA_000725805_03915, GCA_000725805_03916, GCA_000725805_03917, GCA_000725805_03918, GCA_000725805_05266, GCA_000725805_05267, GCA_000725805_05268, GCA_000725805_05269, GCA_000725805_05270
Mixed, incl. Catalase-related immune-responsive, and N-terminal half of MaoC dehydratase: GCA_000725805_00746, GCA_000725805_03336, GCA_000725805_05971, GCA_000725805_06286, GCA_000725805_06761, GCA_000725805_06762, GCA_000725805_06905
Mixed, incl. ABC-2 family transporter protein, and Histidine kinase: GCA_000725805_02369, GCA_000725805_02370, GCA_000725805_02371, GCA_000725805_02372, GCA_000725805_02373, GCA_000725805_02727, GCA_000725805_02728, GCA_000725805_05266, GCA_000725805_05267, GCA_000725805_05268, GCA_000725805_05269, GCA_000725805_05270
